EMBL GEMs Alicyclobacillus pomorum DSM 14955: Tyrosine metabolism
Organism: Alicyclobacillus pomorum DSM 14955
3 reactions and 2 genes.
The model file names no subsystems; reactions are grouped by the subsystem or pathway that their identifiers have in BiGG, VMH, KEGG or MetaCyc, so a group may be only a fragment of its pathway.

reaction | equation | compartment | EC | gene rule | PMID
4C2HM6SADH: 4 carboxy 2 hydroxymuconate 6 semialdehyde dehydrogenase | H2O + Nicotinamide adenine dinucleotide + 2-Hydroxy-5-carboxymethylmuconate-Semialdehyde -> 2 H+ + Nicotinamide adenine dinucleotide - reduced + 5-Carboxymethyl-2-hydroxymuconate | cytosol | 1.2.1.60 | - | -
HHDDI: 2-hydroxyhepta-2,4-diene-1,7-dioate isomerase | 2-Hydroxyhepta-2-4-dienedioate <-> 2-Oxohept-3-ene-1,7-dioate | cytosol | - | WP_051375433.1 | -
OHEDH: 2-oxo-hept-3-ene-1,7-dioate hydratase | H2O + 2-Oxohept-3-ene-1,7-dioate -> 2,4-Dihydroxyhept-2-enedioate | cytosol | 4.2.1.- | WP_026964407.1 | -